Organism: Dioscorea dumetorum
Source: MapMan bin assignment (PLAZA 5.0)

Genes assigned to this bin (4):
DDU049G0414 DDU407G0703 DDU565G0294 DDU689G0448

MapMan bin: RNA processing > mRNA sequestration > mRNA endoribonuclease (G3BP)
Identifier: 16.8.1
Parent bin: RNA processing > mRNA sequestration
